# Acute myeloid leukemia - Arvicola amphibius (Eurasian water vole)
KEGG pathway aamp05221
Organism: Arvicola amphibius (Eurasian water vole) (Eukaryotes > Animals > Mammals > Rodents)
Projected from a reference pathway through KEGG orthologs, so not all of it need apply to this organism.
Class: Human Diseases > Cancer: specific types

Acute myeloid leukemia (AML) is a disease that is characterized by uncontrolled proliferation of clonal neoplastic cells and accumulation in the bone marrow of blasts with an impaired differentiation program. AML accounts for approximately 80% of all adult leukemias and remains the most common cause of leukemia death. Two major types of genetic events have been described that are crucial for leukemic transformation. A proposed necessary first event is disordered cell growth and upregulation of cell survival genes. The most common of these activating events were observed in the RTK Flt3, in N-Ras and K-Ras, in Kit, and sporadically in other RTKs. Alterations in myeloid transcription factors governing hematopoietic differentiation provide second necessary event for leukemogenesis. Transcription factor fusion proteins such as AML-ETO, PML-RARalpha or PLZF-RARalpha block myeloid cell differentiation by repressing target genes. In other cases, the transcription factors themselves are mutated.

Interactions and regulation (reference wiring, genes placed by orthology):
  Key: -> activation, -| inhibition, => induced expression, =| repressed expression, --- binding, -+- dissociation, ..> indirect effect, -/- lost interaction, ... state change.
  Kit -> Pik3cd group (Pik3cd, Pik3cb, Pik3ca, Pik3r1, Pik3r2, 119817743 [PIK3R1_2_3]); Grb2; Stat3/119812127 [STAT5A]/119811038 [STAT5B]
  Grb2 -> Sos2/Sos1
  Sos2/Sos1 -> Hras group (Hras, Kras, Nras, 119804230 [KRAS])
  Hras group -> Pik3cd group; Braf group (Braf, Raf1, Araf, 119805902 [RAF1])
  Pik3cd group is linked to Akt1/Akt2/Akt3 via Phosphatidylinositol-3,4,5-trisphosphate
  Akt1/Akt2/Akt3 -> Chuk/Ikbkb/Ikbkg; Mtor (phosphorylation)
  Akt1/Akt2/Akt3 -| Bad (phosphorylation)
  Chuk/Ikbkb/Ikbkg ..> Nfkb1/Rela
  Mtor -> Rps6kb2/Rps6kb1
  Mtor -| Eif4ebp1
  Braf group -> Map2k1/Map2k2 (phosphorylation)
  Map2k1/Map2k2 -> Mapk1/Mapk3 (phosphorylation)
  Stat3/119812127 [STAT5A]/119811038 [STAT5B] => Pim1; Pim2
  Flt3 -> Pik3cd group; Grb2; Stat3/119812127 [STAT5A]/119811038 [STAT5B]
  Flt3 -| Cebpa; Spi1
  Spi1 -/- Cd14; Itgam; Fcgr1a
  Cebpa -/- Per2
  Nras -> Pik3cd group; Braf group
  Kras/119804230 [KRAS] -> Pik3cd group; Braf group
  Runx1 -/- Csf1r; Mpo; Csf2
  Runx1/Runx1t1 -| Cebpa; Spi1
  Runx1/Runx1t1 => Jup
  Jup => Ccnd1; Myc; Ppard
  Jup --- Tcf7 group (Tcf7, Tcf7l1, Tcf7l2, Lef1)
  Spi1 -/- Csf1r
  Rara/Pml => Ccna2/Ccna1/119823710 [CCNA]; Jup; Rara/Zbtb16; Myc
  Rara/Pml -| Spi1
  Rara/Pml =| Cebpe; Bcl2a1
  Rara/Zbtb16 => Ccna2/Ccna1/119823710 [CCNA]; Jup
  Rara/Zbtb16 =| Dusp6

Genes:
  Kit (119799770): mast/stem cell growth factor receptor Kit isoform X1 [K05091; EC 2.7.10.1]
  Flt3 (119824393): receptor-type tyrosine-protein kinase FLT3 [K05092; EC 2.7.10.1]
  Pik3cd (119816315): phosphatidylinositol 4,5-bisphosphate 3-kinase catalytic subunit delta isoform isoform X1 [K00922; EC 2.7.1.153]
  Pik3cb (119810503): phosphatidylinositol 4,5-bisphosphate 3-kinase catalytic subunit beta isoform isoform X1 [K00922; EC 2.7.1.153]
  Pik3ca (119826317): LOW QUALITY PROTEIN: phosphatidylinositol 4,5-bisphosphate 3-kinase catalytic subunit alpha isoform [K00922; EC 2.7.1.153]
  Pik3r1 (119808979): phosphatidylinositol 3-kinase regulatory subunit alpha isoform X1 [K02649]
  119817743: phosphoinositide-3-kinase regulatory subunit alpha/beta/delta [K02649]
  Pik3r2 (119812102): phosphatidylinositol 3-kinase regulatory subunit beta [K02649]
  Akt1 (119818643): RAC-alpha serine/threonine-protein kinase isoform X1 [K04456; EC 2.7.11.1]
  Akt2 (119820487): RAC-beta serine/threonine-protein kinase [K04456; EC 2.7.11.1]
  Akt3 (119827246): RAC-gamma serine/threonine-protein kinase isoform X1 [K04456; EC 2.7.11.1]
  Chuk (119816335): inhibitor of nuclear factor kappa-B kinase subunit alpha isoform X1 [K04467; EC 2.7.11.10]
  Ikbkb (119812324): inhibitor of nuclear factor kappa-B kinase subunit beta [K07209; EC 2.7.11.10]
  Ikbkg (119804668): NF-kappa-B essential modulator isoform X1 [K07210]
  Nfkb1 (119801102): nuclear factor NF-kappa-B p105 subunit isoform X1 [K02580]
  Rela (119803437): transcription factor p65 isoform X1 [K04735]
  Bad (119820525): bcl2-associated agonist of cell death isoform X1 [K02158]
  Mtor (119816408): serine/threonine-protein kinase mTOR [K07203; EC 2.7.11.1]
  Eif4ebp1 (119813700): eukaryotic translation initiation factor 4E-binding protein 1 [K07205]
  Rps6kb2 (119814876): ribosomal protein S6 kinase beta-2 isoform X1 [K04688; EC 2.7.11.1]
  Rps6kb1 (119813254): ribosomal protein S6 kinase beta-1 isoform X1 [K04688; EC 2.7.11.1]
  Grb2 (119813014): growth factor receptor-bound protein 2 [K04364]
  Sos2 (119818434): son of sevenless homolog 2 isoform X1 [K03099]
  Sos1 (119806329): LOW QUALITY PROTEIN: son of sevenless homolog 1 [K03099]
  Hras (119800249): GTPase HRas isoform X1 [K02833]
  Nras (119801497): GTPase NRas [K07828]
  119804230: GTPase KRas [K07827]
  Kras (119806318): GTPase KRas isoform X1 [K07827]
  Araf (119805132): serine/threonine-protein kinase A-Raf isoform X1 [K08845; EC 2.7.11.1]
  Braf (119806667): LOW QUALITY PROTEIN: serine/threonine-protein kinase B-raf [K04365; EC 2.7.11.1]
  Raf1 (119808272): RAF proto-oncogene serine/threonine-protein kinase isoform X1 [K04366; EC 2.7.11.1]
  119805902: RAF proto-oncogene serine/threonine-protein kinase [K04366; EC 2.7.11.1]
  Map2k1 (119809903): dual specificity mitogen-activated protein kinase kinase 1 [K04368; EC 2.7.12.2]
  Map2k2 (119827491): dual specificity mitogen-activated protein kinase kinase 2 [K04369; EC 2.7.12.2]
  Mapk1 (119824680): mitogen-activated protein kinase 1 [K04371; EC 2.7.11.24]
  Mapk3 (119813356): mitogen-activated protein kinase 3 [K04371; EC 2.7.11.24]
  Stat3 (119811206): signal transducer and activator of transcription 3 isoform X1 [K04692]
  119812127: signal transducer and activator of transcription 5A [K11223]
  119811038: signal transducer and activator of transcription 5B [K11224]
  Pim1 (119823790): serine/threonine-protein kinase pim-1 [K04702; EC 2.7.11.1]
  Pim2 (119804751): serine/threonine-protein kinase pim-2 [K08806; EC 2.7.11.1]
  Runx1 (119824910): runt-related transcription factor 1 isoform X1 [K08367]
  Csf1r (119814133): macrophage colony-stimulating factor 1 receptor isoform X1 [K05090; EC 2.7.10.1]
  Mpo (119813072): myeloperoxidase [K10789; EC 1.11.2.2]
  Csf2 (119813689): granulocyte-macrophage colony-stimulating factor isoform X1 [K05427]
  Runx1t1 (119826265): protein CBFA2T1 isoform X1 [K10053]
  Pml (119809756): protein PML isoform X1 [K10054; EC 2.3.2.-]
  Rara (119812399): retinoic acid receptor alpha isoform X1 [K08527]
  Zbtb16 (119809526): zinc finger and BTB domain-containing protein 16 [K10055]
  Cebpa (119820636): CCAAT/enhancer-binding protein alpha [K09055]
  Per2 (119820492): period circadian protein homolog 2 isoform X1 [K02633]
  Spi1 (119814589): transcription factor PU.1 isoform X1 [K09438]
  Cd14 (119814846): monocyte differentiation antigen CD14 [K04391]
  Itgam (119826789): LOW QUALITY PROTEIN: integrin alpha-M [K06461]
  Fcgr1a (119801038): high affinity immunoglobulin gamma Fc receptor I [K06498]
  Cebpe (119800472): CCAAT/enhancer-binding protein epsilon [K10051]
  Bcl2a1 (119808996): bcl-2-related protein A1 [K02162]
  119823710: LOW QUALITY PROTEIN: cyclin-A2-like [K06627]
  Ccna2 (119826737): cyclin-A2 [K06627]
  Ccna1 (119826760): cyclin-A1 [K06627]
  Myc (119822940): myc proto-oncogene protein [K04377]
  Dusp6 (119803535): dual specificity protein phosphatase 6 [K21946; EC 3.1.3.16, 3.1.3.48]
  Jup (119813289): junction plakoglobin [K10056]
  Tcf7 (119812304): transcription factor 7 isoform X1 [K02620]
  Tcf7l1 (119807723): transcription factor 7-like 1 isoform X1 [K04490]
  Tcf7l2 (119806595): transcription factor 7-like 2 isoform X1 [K04491]
  Lef1 (119800683): lymphoid enhancer-binding factor 1 [K04492]
  Ccnd1 (119827335): G1/S-specific cyclin-D1 [K04503]
  Ppard (119823365): peroxisome proliferator-activated receptor delta isoform X1 [K04504]

Compounds on the reference map, across all species:
Phosphatidylinositol-3,4,5-trisphosphate

Related pathways:
  MAPK signaling pathway; Cell cycle; mTOR signaling pathway; PI3K-Akt signaling pathway; Apoptosis; JAK-STAT signaling pathway; Hematopoietic cell lineage
